# Secondary metabolism > terpenoids > isoprenyl diphosphate biosynthesis > isoprenyl diphosphate synthase (IDS)

Organism: Chlamydomonas reinhardtii
Source: MapMan bin assignment (PLAZA 5.0)

Genes assigned to this bin (1):
- CHLRE_12g484200v5 (uncharacterized protein)

Identifier: 9.1.3.3
Parent bin: Secondary metabolism > terpenoids > isoprenyl diphosphate biosynthesis
